A KEGG organism pathway
Organism: Enterococcus silesiacus (Prokaryotes > Bacteria > Bacilli > Enterococcus)
Genes are placed on KEGG's reference pathway by orthology. The organism may not use every step.

Reactions:
* Acetyl-CoA => Acetoacetyl-CoA. 2 Acetyl-CoA <=> CoA + Acetoacetyl-CoA (R00238, EC 2.3.1.9). Catalysed by acetyl-CoA C-acetyltransferase: ATZ33_10610.
* (R)-3-Hydroxybutanoyl-CoA => Crotonoyl-CoA. (R)-3-Hydroxybutanoyl-CoA <=> Crotonoyl-CoA + H2O (R03027, EC 4.2.1.55). Catalysed by 3-hydroxybutyryl-CoA dehydratase: ATZ33_02365.
* 2-Phosphoglycolate => Glycolate. 2-Phosphoglycolate + H2O <=> Glycolate + Orthophosphate (R01334, EC 3.1.3.18). Catalysed by phosphoglycolate phosphatase: ATZ33_09840.
* Hydrogen peroxide => Oxygen. 2 Hydrogen peroxide <=> Oxygen + 2 H2O (R00009, EC 1.11.1.6). Catalysed by catalase: ATZ33_02205.
* Glycine => L-Serine. 5,10-Methylenetetrahydrofolate + Glycine + H2O <=> Tetrahydrofolate + L-Serine (R00945, EC 2.1.2.1). Catalysed by glycine hydroxymethyltransferase: glyA (ATZ33_06845), ATZ33_15305.
* Glycine => Ammonia. Glycine + Tetrahydrofolate + NAD+ <=> 5,10-Methylenetetrahydrofolate + Ammonia + CO2 + NADH + H+ (R01221, EC 1.4.1.27). Catalysed by glycine cleavage system P protein (glycine dehydrogenase) subunit 1: ATZ33_17045; glycine cleavage system P protein (glycine dehydrogenase) subunit 2: ATZ33_17050; dihydrolipoyl dehydrogenase: ATZ33_01780, ATZ33_17055; glycine cleavage system T protein (aminomethyltransferase): ATZ33_17035; glycine cleavage system H protein: ATZ33_06785, ATZ33_17040.
* Acetyl-CoA + Oxaloacetate <=> Citrate. Citrate + CoA <=> Acetyl-CoA + H2O + Oxaloacetate (R00351, EC 2.3.3.1, 2.3.3.5). Catalysed by citrate synthase: ATZ33_02015.
* Citrate <=> cis-Aconitate. Citrate <=> cis-Aconitate + H2O (R01325, EC 4.2.1.3). Catalysed by aconitate hydratase: ATZ33_02010.
* cis-Aconitate <=> Isocitrate. Isocitrate <=> cis-Aconitate + H2O (R01900, EC 4.2.1.3). Catalysed by aconitate hydratase: ATZ33_02010.
* L-Glutamate => L-Glutamine. ATP + L-Glutamate + Ammonia <=> ADP + Orthophosphate + L-Glutamine (R00253, EC 6.3.1.2). Catalysed by glutamine synthetase: ATZ33_18095.
* D-Glycerate => 2-Phospho-D-glycerate. D-Glycerate + ATP <=> 2-Phospho-D-glycerate + ADP (R08572, EC 2.7.1.165). Catalysed by glycerate 2-kinase: ATZ33_10645.
* 4-Hydroxy-2-oxoglutarate <=> Pyruvate + Glyoxylate (R00470, EC 4.1.3.42). Catalysed by 2-dehydro-3-deoxyphosphogluconate aldolase / (4S)-4-hydroxy-2-oxoglutarate aldolase: ATZ33_04865, ATZ33_12050, ATZ33_14370.

Compounds on the reference map, across all species:
Oxygen; CO2; Ammonia; Pyruvate; Acetyl-CoA; L-Glutamate; 2-Oxoglutarate; Hydrogen peroxide; Acetate; Oxaloacetate; Glycine; Succinate; Glyoxylate; L-Aspartate; Formate; L-Glutamine; L-Serine; Succinyl-CoA; Propanoyl-CoA; Glycerone phosphate; Butanoyl-CoA; (S)-Malate; Citrate; Glycolate; Hydroxypyruvate; 3-Phospho-D-glycerate; Oxalate; D-Glycerate; Glycolaldehyde; Isocitrate; Oxalyl-CoA; Acetoacetyl-CoA; cis-Aconitate; meso-Tartaric acid; 2-Phospho-D-glycerate; (S)-Methylmalonyl-CoA; Formyl-CoA; Crotonoyl-CoA; Pentanoyl-CoA; (R,R)-Tartaric acid; Dihydroxyfumarate; 2-Phosphoglycolate; 4-Hydroxy-2-oxoglutarate; 2-Hydroxy-3-oxopropanoate; D-Ribulose 1,5-bisphosphate; (R)-Methylmalonyl-CoA; Ethylene glycol; Mesaconate; 3-Ethylmalate; 3-Oxalomalate; 3-Propylmalate; Formyl phosphate; 2-Hydroxy-3-oxoadipate; 2-Hydroxy-3-oxosuccinate; trans-2,3-Epoxysuccinate; (R)-3-Hydroxybutanoyl-CoA; L-threo-3-Methylaspartate; L-Malyl-CoA; Iminoaspartate; L-erythro-3-Methylmalyl-CoA; 2-Methylfumaryl-CoA; N-Formylderivatives; (2S)-Ethylmalonyl-CoA; (2S)-Methylsuccinyl-CoA; D-erythro-3-Hydroxyaspartate; (2R)-Ethylmalonyl-CoA; D-Ribulose 1-phosphate

This pathway is Glyoxylate and dicarboxylate metabolism - Enterococcus silesiacus.
KEGG pathway ess00630
Class: Metabolism > Carbohydrate metabolism

Modules complete in this genome:
* Glycine cleavage system (M00621)

Related pathways:
* Glycolysis / Gluconeogenesis; Citrate cycle (TCA cycle); Pentose phosphate pathway; Ascorbate and aldarate metabolism; Fatty acid degradation; Purine metabolism; Alanine, aspartate and glutamate metabolism; Glycine, serine and threonine metabolism; Cysteine and methionine metabolism; Pyruvate metabolism; Carbon fixation by Calvin cycle; Vitamin B6 metabolism; Nitrogen metabolism
